Organism: Natrinema gari JCM 14663. Proteins placed by automatic annotation (unreviewed entries).

Member: coenzyme F420-0:L-glutamate ligase (EC 6.3.2.31); coenzyme F420-1:gamma-L-glutamate ligase (EC 6.3.2.34). Genes: cofE (C486_10350, L9Z4J7)
  oxidized coenzyme F420-0 + GTP + L-glutamate = oxidized coenzyme F420-1 + GDP + phosphate + H(+) [RHEA:30555]
  oxidized coenzyme F420-1 + GTP + L-glutamate = oxidized coenzyme F420-2 + GDP + phosphate + H(+) [RHEA:30523]
Member: 2-phospho-L-lactate guanylyltransferase (EC 2.7.7.68). Genes: cofC (C486_15344, L9YUZ5)
  (2S)-2-phospholactate + GTP + H(+) = (2S)-lactyl-2-diphospho-5'-guanosine + diphosphate [RHEA:63424]
Member: 2-phospho-L-lactate transferase (EC 2.7.8.28). Genes: cofD (C486_00874, L9ZF09)
  (2S)-lactyl-2-diphospho-5'-guanosine + 7,8-didemethyl-8-hydroxy-5-deazariboflavin = oxidized coenzyme F420-0 + GMP + H(+) [RHEA:63444]

Pathway: coenzyme F420 biosynthesis (cofactor biosynthesis) in Natrinema gari JCM 14663.
